Galactose metabolism in Arthrobacter psychrolactophilus

Class: Carbohydrate metabolism. Proteins placed by automatic annotation (unreviewed entries).

Member: UDP-glucose--hexose-1-phosphate uridylyltransferase (EC 2.7.7.12). Genes: galT (CVS30_08180, A0A2V5ITV8)
  alpha-D-galactose 1-phosphate + UDP-alpha-D-glucose = alpha-D-glucose 1-phosphate + UDP-alpha-D-galactose [RHEA:13989]
Member: UDP-glucose 4-epimerase (EC 5.1.3.2). Genes: galE (CVS30_03885, A0A2V5ITF4)
  UDP-alpha-D-glucose = UDP-alpha-D-galactose [RHEA:22168]
